Organism: Candidatus Vesicomyidisocius calyptogenae. Proteins placed by automatic annotation (unreviewed entries).

Sub-pathway: coproporphyrinogen-III from 5-aminolevulinate
Step 1 of 4: porphobilinogen synthase (EC 4.2.1.24). Genes: hemB (COSY_0378, A5CX14)
  2 5-aminolevulinate = porphobilinogen + 2 H2O + H(+) [RHEA:24064]
Step 3 of 4: uroporphyrinogen-III synthase (EC 4.2.1.75). Genes: hemD (COSY_0778, A5CVX9)
  hydroxymethylbilane = uroporphyrinogen III + H2O [RHEA:18965]

Sub-pathway: protoporphyrinogen-IX from coproporphyrinogen-III (O2 route)
Step 1 of 1: coproporphyrinogen oxidase (EC 1.3.3.3). Genes: hemF (COSY_0456, A5CWV7)
  coproporphyrinogen III + O2 + 2 H(+) = protoporphyrinogen IX + 2 CO2 + 2 H2O [RHEA:18257]

Sub-pathway: protoporphyrin-IX from protoporphyrinogen-IX
Step 1 of 1. Genes: COSY_0710 (A5CW64)
  protoporphyrinogen IX + 3 A = protoporphyrin IX + 3 AH2 [RHEA:62000]

Pathway: protoporphyrin-IX biosynthesis (porphyrin-containing compound metabolism) in Candidatus Vesicomyidisocius calyptogenae.
